2714353.3 (emmamglass/ProbioticsAndWomensHealth): Peptidoglycan biosynthesis
Organism: Vescimonas fastidiosa
7 reactions and 10 genes.
The model file names no subsystems; reactions are grouped by the subsystem or pathway that their identifiers have in BiGG, VMH, KEGG or MetaCyc, so a group may be only a fragment of its pathway.
Gene identifiers with a prefix, such as acg:AWM71_05850, appear to be sequence matches in KEGG and can belong to other species.

reaction | equation | compartment | EC | gene rule | PMID
rxn02009_c: Udp-N-Acetylmuramoyl-L-Alanyl-D-Glutamate:L-Lysine Gamma-Ligase (Adp-Forming) | L-Lysine + UDP-N-acetylmuramoyl-L-alanyl-D-glutamate + ATP → UDP-N-acetylmuramoyl-L-alanyl-D-glutamyl-L-lysine + ADP + Phosphate + H+ | cytosol | 6.3.2.7 | acg:AWM71_05850 | -
rxn03140_c: Udp-N-Acetylmuramoyl-L-Alanyl-D-Glutamyl-L-Lysine:Alanyl-D-Alanine Ligase (Adp-Forming) | ATP + Ala-Ala + UDP-N-acetylmuramoyl-L-alanyl-D-glutamyl-L-lysine ⇌ UDP-N-acetylmuramoyl-L-alanyl-D-glutamyl-L-lysyl-D-alanyl-D-alanine + ADP + Phosphate + H+ | cytosol | 6.3.2.10 | slac:SKTS_14590 or obj:EIO64_17080 or halk:CUU95_12670 or hmo:HM1_1592 | -
rxn03901_c: Undecaprenyl-diphosphate phosphohydrolase | Bactoprenyl diphosphate + H2O → Undecaprenylphosphate + Phosphate + 2 H+ | cytosol | 3.6.1.27 | obj:EIO64_15815 or cce:Ccel_3348 | -
rxn03903_c: Udpmurac(Oyl-L-Ala-D-Gamma-Glu-L-Lys-D-Ala-D-Ala):Undecaprenyl-Phosphate Phospho-N-Acetylmuramoyl-Pentapeptide-Transferase | UDPMurAc(oyl-L-Ala-D-gamma-Glu-L-Lys-D-Ala-D-Ala) + Undecaprenylphosphate ⇌ MurAc(oyl-L-Ala-D-gamma-Glu-L-Lys-D-Ala-D-Ala)-diphospho- undecaprenol + UMP | cytosol | 2.7.8.13 | ibu:IB211_01029 | -
rxn03904_c: Udp-N-Acetylmuramoyl-L-Alanyl-Gamma-D-Glutamyl-Meso-2,6-Diaminopimeloyl-D-Alanyl-D-Alanine:Undecaprenyl-Phosphate Phospho-N-Acetylmuramoyl-Pentapeptide-Transferase | Undecaprenylphosphate + UDP-N-acetylmuramoyl-L-alanyl-D-glutamyl-6-carboxy-L-lysyl-D-alanyl- D-alanine ⇌ UMP + Undecaprenyl-diphospho-N-acetylmuramoyl-L-alanyl-D-glutamyl-meso-2-6-diaminopimeloyl-D-alanyl-D-alanine | cytosol | 2.7.8.13 | ibu:IB211_01029 | -
rxn03408_c: Udp-N-Acetyl-D-Glucosamine:Undecaprenyl-Diphospho-N-Acetylmuramoyl-L-Alanyl-Gamma-D-Glutamyl-Meso-2,6-Diaminopimeloyl-D-Alanyl-D-Alanine 4-Beta-N-Acetylglucosaminlytransferase | Undecaprenyl-diphospho-N-acetylmuramoyl-L-alanyl-D-glutamyl-meso-2-6-diaminopimeloyl-D-alanyl-D-alanine + UDP-N-acetylglucosamine ⇌ Undecaprenyl-diphospho-N-acetylmuramoyl--N-acetylglucosamine-L-ala-D-glu-meso-2-6-diaminopimeloyl-D-ala-D-ala + UDP | cytosol | 2.4.1.227 | obj:EIO64_05755 or lxy:O159_16300 | -
rxn03933_c: Udp-N-Acetyl-D-Glucosamine:N-Acetyl-Alpha-D-Muramyl(Oyl-L-Ala-Gamma-D-Glu-L-Lys-D-Ala-D-Ala)-Diphosphoundecaprenol 4-Beta-N-Acetylglucosaminlytransferase | MurAc(oyl-L-Ala-D-gamma-Glu-L-Lys-D-Ala-D-Ala)-diphospho- undecaprenol + UDP-N-acetylglucosamine ⇌ Undecaprenyl-diphospho-N-acetylmuramoyl-(N-acetylglucosamine)-L-alanyl-gamma-D-glutamyl-L-lysyl-D-alanyl-D-alanine + UDP | cytosol | 2.4.1.227 | obj:EIO64_05755 or lxy:O159_16300 | -

Genes: acg:AWM71_05850, obj:EIO64_05755, lxy:O159_16300, slac:SKTS_14590, obj:EIO64_17080, halk:CUU95_12670, hmo:HM1_1592, obj:EIO64_15815, cce:Ccel_3348, ibu:IB211_01029